Folate Metabolism in Gemmobacter nectariphilus DSM 15620
Subsystem of EMBL GEMs Gemmobacter nectariphilus DSM 15620, a genome-scale metabolic model of Gemmobacter nectariphilus DSM 15620. It holds 12 reactions and 11 genes.
The model file names no subsystems; reactions are grouped by the subsystem or pathway that their identifiers have in BiGG, VMH, KEGG or MetaCyc, so a group may be only a fragment of its pathway.

1. Dihydrofolate reductase (DHFOR2)
   7,8-Dihydrofolate + NADP+ <-> NADPH + Folate  (cytosol)

2. Glycolaldehyde dehydrogenase (GCALDD), EC 1.2.1.21
   Glycolaldehyde + H2O + NAD+ -> Glycolate + 2 H+ + NADH  (cytosol)
   Genes: WP_028031438.1 or WP_051294526.1

3. Methylenetetrahydrofolate dehydrogenase (NADP) (MTHFD), EC 1.5.1.5
   5,10-Methylenetetrahydrofolate + NADP+ <-> 5,10-Methenyltetrahydrofolate + NADPH  (cytosol)
   Genes: WP_028028815.1 or WP_028028817.1 or WP_028029064.1

4. Methenyltetrahydrofolate cyclohydrolase (MTHFC), EC 3.5.4.9
   H2O + 5,10-Methenyltetrahydrofolate <-> 10-Formyltetrahydrofolate + H+  (cytosol)
   Genes: WP_028028815.1 or WP_028028817.1 or WP_028029064.1 or WP_028029065.1

5. Formyltetrahydrofolate deformylase (FTHFD), EC 3.5.1.10
   10-Formyltetrahydrofolate + H2O -> Formate + H+ + 5,6,7,8-Tetrahydrofolate  (cytosol)
   Genes: WP_028029509.1

6. Formate-tetrahydrofolate ligase (FTHFLi), EC 6.3.4.3
   ATP + Formate + 5,6,7,8-Tetrahydrofolate -> 10-Formyltetrahydrofolate + ADP + Phosphate  (cytosol)
   Genes: WP_028029065.1

7. Tetrahydrofolate aminomethyltransferase (THFAT), EC 2.1.2.10
   H2O + 5,10-Methenyltetrahydrofolate -> 5-Formyltetrahydrofolate + H+  (cytosol)
   Genes: WP_028028778.1

8. 5 formethyltetrahydrofolate cyclo ligase (FTHFCL), EC 6.3.3.2
   5-Formyltetrahydrofolate + ATP -> ADP + 5,10-Methenyltetrahydrofolate + Phosphate  (cytosol)
   Genes: WP_035025090.1

9. 5-Formyltetrahydrofolate (GLUFT), EC 2.1.2.5
   5-Formyltetrahydrofolate + L-Glutamate + H+ -> 5,6,7,8-Tetrahydrofolate + N-Formyl-L-glutamate  (cytosol)

10. Methylenetetrahydrofolate dehydrogenase  NAD (MTHFD2i), EC 1.5.1.15
   5,10-Methylenetetrahydrofolate + NAD+ -> 5,10-Methenyltetrahydrofolate + NADH  (cytosol)
   Genes: WP_028028815.1 or WP_028028817.1 or WP_028029997.1

11. 5,10-methylenetetrahydrofolate reductase (NADH) (MTHFR2), EC 1.5.1.20
   2 H+ + 5,10-Methylenetetrahydrofolate + NADH -> 5-Methyltetrahydrofolate + NAD+  (cytosol)
   Genes: WP_028029831.1

12. 5,10-methylenetetrahydrofolate reductase (NADH) (MTHFR2_1), EC 1.5.1.20
   H+ + 5,10-Methylenetetrahydrofolate + NADH -> 5-Methyltetrahydrofolate + NAD+  (cytosol)
   Genes: WP_028029831.1

Genes: WP_035025090.1, WP_028029509.1, WP_028029065.1, WP_028031438.1, WP_051294526.1, WP_028028815.1, WP_028028817.1, WP_028029064.1, WP_028029997.1, WP_028029831.1, WP_028028778.1